CDP-diacylglycerol biosynthesis in Acidobacterium capsulatum ATCC 51196

Class: Phospholipid metabolism. Proteins placed by automatic annotation (unreviewed entries).

Sub-pathway: CDP-diacylglycerol from sn-glycerol 3-phosphate
Step 3 of 3: phosphatidate cytidylyltransferase (EC 2.7.7.41). Genes: cdsA (ACP_1613, C1F759)
  a 1,2-diacyl-sn-glycero-3-phosphate + CTP + H(+) = a CDP-1,2-diacyl-sn-glycerol + diphosphate [RHEA:16229]
